Organism: Sutterella parvirubra YIT 11816
Category: Metabolite Pathway / Metabolic
Propagated by homology from SMP0000791

Description
L-Alanine is an essential component of both proteins and Peptidoglycan. Peptidoglycan also contain about three molecules of D-alanine for every L-alanine, comprising of only about 10% of the total alanine synthesized flowing into peptidoglycan. (More info can be found at L-alanine metabolism pathway: PW000788 or SMP0000810) In this pathway, D-amino acid dehydrogenase degrades D-alanine to form pyruvate, pyruvate then serving as a source of carbon for central metabolism. D-alanine can be formed by either biosynthetic alanine racemase or catabolic alanine racemase. D-alanine is required for forming cell wall peptidoglycan (murein). D-alanine is metabolized by ATP driven D-alanine ligase A and B resulting in D-alanyl-D-alanine. This product is incorporated into peptidoglycan biosynthesis.

Proteins
D-alanine--D-alanine ligase; Pyruvate dehydrogenase

Genes in the diagram
HMPREF9440_02406, HMPREF9440_01843, HMPREF9440_02265

Compounds and other labels in the diagram
1,6-Anhydrous-N-Acetylmuramyl-tetrapeptide; 1,6-Anhydrous-N-Acetylmuramyl-tripeptide; 5-Methylaminomethyl-2-thiouridine; Adenosine diphosphate; Adenosine triphosphate; Ammonium; an electron-transfer quinone; Aspartate; D-Alanine; D-Alanyl-D-alanine; electron-transfer quinol; L-Alanine;  L-Glutamate; Ornithine; Phosphate; Protein; Pyruvic acid; quinol; Quinone; Water

Pathway: D-Alanine Metabolism (SMP0644020)